A KEGG organism pathway
Organism: Shewanella benthica (Prokaryotes > Bacteria > other Gammaproteobacteria > Shewanella)
Projected from a reference pathway through KEGG orthologs, so not all of it need apply to this organism.

## Reaction sequence 1 (genes listed for only part of it)
Step 1: Pyruvate => (R)-2-Methylmalate. Reaction R07399. No gene is listed for this step.
Step 2: (R)-2-Methylmalate <=> 2-Methylmaleate. (R)-2-Methylmalate <=> 2-Methylmaleate + H2O (R03896, EC 4.2.1.35). Catalysed by 3-isopropylmalate/(R)-2-methylmalate dehydratase large subunit: leuC (SHEWBE_0186); 3-isopropylmalate/(R)-2-methylmalate dehydratase small subunit: leuD (SHEWBE_0185).
Step 3: 2-Methylmaleate <=> D-erythro-3-Methylmalate. 2-Methylmaleate + H2O <=> D-erythro-3-Methylmalate (R03898, EC 4.2.1.35). Catalysed by 3-isopropylmalate/(R)-2-methylmalate dehydratase large subunit: leuC; 3-isopropylmalate/(R)-2-methylmalate dehydratase small subunit: leuD.
Step 4: D-erythro-3-Methylmalate <=> 2-Oxobutanoate. 2-Oxobutanoate + CO2 + NADH + H+ <=> D-erythro-3-Methylmalate + NAD+ (R00994, EC 1.1.1.85). Catalysed by 3-isopropylmalate dehydrogenase: leuB (SHEWBE_0188).

## Further reactions
Pyruvate => (S)-2-Acetolactate. (S)-2-Acetolactate + CO2 <=> 2 Pyruvate (R00226, EC 2.2.1.6). Catalysed by acetolactate synthase I/II/III large subunit: ilvI (SHEWBE_3060), ilvG (SHEWBE_0020); acetolactate synthase I/III small subunit: ilvH (SHEWBE_3061); acetolactate synthase II small subunit: SHEWBE_0019.
Itaconate <=> Itaconyl-CoA. ATP + Itaconate + CoA <=> ADP + Orthophosphate + Itaconyl-CoA (R02404, EC 6.2.1.5). Catalysed by succinyl-CoA synthetase alpha subunit: sucD (SHEWBE_3169); succinyl-CoA synthetase beta subunit: sucC (SHEWBE_3170).

Name of this pathway: C5-Branched dibasic acid metabolism - Shewanella benthica
KEGG pathway sbk00660
Class: Metabolism > Carbohydrate metabolism
